Phytohormone action > signalling peptides > NCRP (non-cysteine-rich-peptide) category > phytosulfokine activity
Oropetium thomaeum, MapMan bin assignment (PLAZA 5.0)

Identifier: 11.10.1.2
Parent bin: Phytohormone action > signalling peptides > NCRP (non-cysteine-rich-peptide) category
Child terms with annotated genes: Phytohormone action > signalling peptides > NCRP (non-cysteine-rich-peptide) category > phytosulfokine activity > pythosulfokine precursor polypeptide (PSK) (4); Phytohormone action > signalling peptides > NCRP (non-cysteine-rich-peptide) category > phytosulfokine activity > pythosulfokine peptide receptor (PSKR) (5)

Phytohormone action > signalling peptides > NCRP (non-cysteine-rich-peptide) category > phytosulfokine activity > pythosulfokine precursor polypeptide (PSK) (4):
Ot_Chr2_g15835 Ot_Chr4_g00582 Ot_Chr7_g22472 Ot_Chr2_gn32719

Phytohormone action > signalling peptides > NCRP (non-cysteine-rich-peptide) category > phytosulfokine activity > pythosulfokine peptide receptor (PSKR) (5):
Ot_Chr1_gn31412, Ot_Chr1_gn31585, Ot_Chr6_gn37126, Ot_Chr6_gn37132, Ot_Chr7_gn38377
